EMBL GEMs Bacillus cecembensis DSM 21993: Amino acids and related molecules
Organism: Bacillus cecembensis DSM 21993
20 reactions and 18 genes.
The model file names no subsystems; reactions are grouped by the subsystem or pathway that their identifiers have in BiGG, VMH, KEGG or MetaCyc, so a group may be only a fragment of its pathway.

reaction | equation | compartment | EC | gene rule | PMID
Arginase | L-Arginine + H2O → Urea + L Ornithine | cytosol | 3.5.3.1 | WP_057986203.1 | -
Ornithine carbamoyltransferase | Carbamoyl phosphate + L Ornithine ⇌ L-Citrulline + H+ + Phosphate | cytosol | 2.1.3.3 | WP_057989764.1 | -
Ornithine transaminase | 2-Oxoglutarate + L Ornithine → L-Glutamate + L-Glutamate 5-semialdehyde | cytosol | 2.6.1.13 | WP_057988443.1 | -
Histidinol phosphate transaminase | L-Glutamate + 3-(Imidazol-4-yl)-2-oxopropyl phosphate → 2-Oxoglutarate + H+ + L-Histidinol phosphate | cytosol | 2.6.1.9 | WP_057982236.1 or WP_057987319.1 | -
Ornithine transacetylase | N2-Acetyl-L-ornithine + L-Glutamate ⇌ N-Acetyl-L-glutamate + L Ornithine | cytosol | 2.3.1.35 | WP_057989248.1 | -
D alanyl aminopeptidase | D-Alanyl-D-alanine + H2O → 2 D-Alanine | extracellular space | 3.4.13.22 | WP_057984112.1 | -
Dihydroxy acid dehydratase  2 3 dihydroxy 3 methylpentanoate | (R)-2,3-Dihydroxy-3-methylpentanoate → H2O + R 2 Oxo 3 methylpentanoate | cytosol | - | WP_057983179.1 | -
Isoleucine dehydrogenase | H2O + L-Isoleucine + NAD+ ⇌ H+ + NADH + Ammonium + R 2 Oxo 3 methylpentanoate | cytosol | 1.4.1.20, 1.4.1.9 | WP_057987825.1 | -
Imidazole glycerol 3 phosphate synthase | L-Glutamine + 5-[(5-phospho-1-deoxyribulos-1-ylamino)methylideneamino]-1-(5-phosphoribosyl)imidazole-4-carboxamide → 5-Amino-1-(5-Phospho-D-ribosyl)imidazole-4-carboxamide + D-erythro-1-(Imidazol-4-yl)glycerol 3-phosphate + L-Glutamate + 2 H+ | cytosol | 2.4.2.-, 4.1.3.-, 4.3.2. | WP_057987320.1 | -
Imidazoleglycerol phosphate dehydratase | D-erythro-1-(Imidazol-4-yl)glycerol 3-phosphate + H+ → H2O + 3-(Imidazol-4-yl)-2-oxopropyl phosphate | cytosol | 4.2.1.19 | WP_057987318.1 | -
Imidazolonepropionase | H2O + 4-Imidazolone-5-propanoate → N-Formimidoyl-L-glutamate | cytosol | 3.5.2, 3.5.2.7 | WP_057988395.1 | -
Formimidoylglutamase | H2O + N-Formimidoyl-L-glutamate → L-Glutamate + Formamide | cytosol | 3.5.3.8 | WP_057988571.1 | -
Methylmalonate semialdehyde dehydrogenase  acylating | CoA + NAD+ + S Methylmalonate semialdehyde → CO2 + NADH + Propanoyl-CoA | cytosol | - | - | -
Phosphoribosyl AMP cyclohydrolase | H+ + H2O + 1-(5-Phosphoribosyl)-AMP → 1-(5-Phosphoribosyl)-5-[(5-phosphoribosylamino)methylideneamino]imidazole-4-carboxamide | cytosol | 3.5.4.19 | WP_057987321.1 | -
O succinylhomoserine lyase  methanethiol | O-Succinyl-L-homoserine + Methanethiol → H+ + L-Methionine + Succinate | cytosol | 4.2.99.9 | WP_057983141.1 | -
L methionine R oxide  H2O2 | Hydrogen peroxide + L-Methionine → H2O + L methionine R oxide | cytosol | - | WP_057985095.1 | -
L methionine R oxide reductase  trdrd | Reduced thioredoxin + L methionine R oxide → H2O + L-Methionine + Oxidized thioredoxin | cytosol | - | WP_057985095.1 | -
L methionine S oxide reductase  H2O2 | Hydrogen peroxide + L-Methionine → H2O + L Methionine S oxide | cytosol | - | WP_057985093.1 | -
L methionine S oxide reductase  trdrd | Reduced thioredoxin + L Methionine S oxide → H2O + L-Methionine + Oxidized thioredoxin | cytosol | 1.8.4.13, 1.8.4.14 | WP_057985093.1 | -
2 keto 4 methylthiobutyrate transamination | L-Aspartate + 2-keto-4-methylthiobutyrate → L-Methionine + Oxaloacetate | cytosol | - | WP_057986588.1 | -